Organism: Hylemonella gracilis ATCC 19624. Proteins placed by automatic annotation (unreviewed entries).

Member: phosphatidylglycerol--prolipoprotein diacylglyceryl transferase (EC 2.5.1.145). Genes: lgt (HGR_13944, F3KWF0)
  L-cysteinyl-[prolipoprotein] + a 1,2-diacyl-sn-glycero-3-phospho-(1'-sn-glycerol) = an S-1,2-diacyl-sn-glyceryl-L-cysteinyl-[prolipoprotein] + sn-glycerol 1-phosphate + H(+) [RHEA:56712]

Pathway: lipoprotein biosynthesis (diacylglyceryl transfer) (protein modification) in Hylemonella gracilis ATCC 19624.
